Organism: Macrococcus lamae. Proteins placed by automatic annotation (unreviewed entries).

Member: aconitate hydratase (EC 4.2.1.3); 2-methylisocitrate dehydratase (EC 4.2.1.99). Genes: acnA (ERX29_09690, A0A4R6BT01)
  citrate = D-threo-isocitrate [RHEA:10336]
  (2S,3R)-3-hydroxybutane-1,2,3-tricarboxylate = 2-methyl-cis-aconitate + H2O [RHEA:17941]

Pathway: propanoate degradation (organic acid metabolism) in Macrococcus lamae.
